Phenylalanine, tyrosine and tryptophan biosynthesis - Providencia sp. TYF-12
KEGG pathway prov00400
Organism: Providencia sp. TYF-12 (Prokaryotes > Bacteria > Enterobacteria > Providencia)
Derived from the reference map by orthology, which does not show that the pathway is active here.
Only part of this genome's gene assignments is listed here.
Class: Metabolism > Amino acid metabolism

[Shikimate pathway, phosphoenolpyruvate + erythrose-4P => chorismate (module M00022, complete in this genome)]
Step 1: Phosphoenolpyruvate + D-Erythrose 4-phosphate => 2-Dehydro-3-deoxy-D-arabino-heptonate 7-phosphate. Reaction R01826.
Step 2: 2-Dehydro-3-deoxy-D-arabino-heptonate 7-phosphate => 3-Dehydroquinate. 2-Dehydro-3-deoxy-D-arabino-heptonate 7-phosphate <=> 3-Dehydroquinate + Orthophosphate (R03083, EC 4.2.3.4). Catalysed by 3-dehydroquinate synthase: aroB (ABE954_00430).
Step 3: 3-Dehydroquinate <=> 3-Dehydroshikimate. 3-Dehydroquinate <=> 3-Dehydroshikimate + H2O (R03084, EC 4.2.1.10). Catalysed by 3-dehydroquinate dehydratase II: aroQ (ABE954_18535).
Step 4: 3-Dehydroshikimate <=> Shikimate. Reaction R02413.
Step 5: Shikimate => Shikimate 3-phosphate. ATP + Shikimate <=> ADP + Shikimate 3-phosphate (R02412, EC 2.7.1.71). Catalysed by shikimate kinase: aroK (ABE954_00435), aroL (ABE954_04765).
Step 6: Shikimate 3-phosphate <=> 5-O-(1-Carboxyvinyl)-3-phosphoshikimate. Phosphoenolpyruvate + Shikimate 3-phosphate <=> Orthophosphate + 5-O-(1-Carboxyvinyl)-3-phosphoshikimate (R03460, EC 2.5.1.19). Catalysed by 3-phosphoshikimate 1-carboxyvinyltransferase: aroA (ABE954_14885).
Step 7: 5-O-(1-Carboxyvinyl)-3-phosphoshikimate => Chorismate. Reaction R01714.

[Phenylalanine biosynthesis, chorismate => phenylpyruvate => phenylalanine (module M00024, complete in this genome)]
Step 1: Chorismate <=> Prephenate (R01715, EC 5.4.99.5). Catalysed by chorismate mutase / prephenate dehydratase: pheA (ABE954_04880); chorismate mutase / prephenate dehydrogenase: tyrA (ABE954_04870).
Step 2: Prephenate => Phenylpyruvate. Prephenate <=> Phenylpyruvate + H2O + CO2 (R01373, EC 4.2.1.51). Catalysed by chorismate mutase / prephenate dehydratase: pheA.
Step 3: Phenylpyruvate <=> L-Phenylalanine. L-Phenylalanine + 2-Oxoglutarate <=> Phenylpyruvate + L-Glutamate (R00694, EC 2.6.1.1). Catalysed by aspartate aminotransferase: ABE954_14775.

[Tyrosine biosynthesis, chorismate => HPP => tyrosine (module M00025, partly present)]
Step 1: Chorismate <=> Prephenate. Reaction R01715 (pheA, tyrA), as in step 1 of module M00024.
Step 2: Prephenate <=> 3-(4-Hydroxyphenyl)pyruvate. Prephenate + NAD+ <=> 3-(4-Hydroxyphenyl)pyruvate + CO2 + NADH + H+ (R01728, EC 1.3.1.12). Catalysed by chorismate mutase / prephenate dehydrogenase: tyrA.
Step 3: 3-(4-Hydroxyphenyl)pyruvate <=> L-Tyrosine. L-Tyrosine + 2-Oxoglutarate <=> 3-(4-Hydroxyphenyl)pyruvate + L-Glutamate (R00734, EC 2.6.1.1). Catalysed by aspartate aminotransferase: ABE954_14775.

[Further reactions]
* Indoleglycerol phosphate <=> L-Tryptophan. L-Serine + Indoleglycerol phosphate <=> L-Tryptophan + D-Glyceraldehyde 3-phosphate + H2O (R02722, EC 4.2.1.20). Catalysed by tryptophan synthase alpha chain: trpA (ABE954_10770).
* L-Arogenate => L-Phenylalanine. L-Arogenate <=> L-Phenylalanine + H2O + CO2 (R00691, EC 4.2.1.51). Catalysed by chorismate mutase / prephenate dehydratase: pheA.
* Indoleglycerol phosphate <=> Indole. Indoleglycerol phosphate <=> Indole + D-Glyceraldehyde 3-phosphate (R02340, EC 4.2.1.20). Catalysed by tryptophan synthase alpha chain: trpA.
* Indole => L-Tryptophan. L-Serine + Indole <=> L-Tryptophan + H2O (R00674, EC 4.2.1.20). Catalysed by tryptophan synthase alpha chain: trpA.

[Modules complete in this genome]
* Shikimate pathway, phosphoenolpyruvate + erythrose-4P => chorismate (M00022)
* Tryptophan biosynthesis, chorismate => tryptophan (M00023)
* Phenylalanine biosynthesis, chorismate => phenylpyruvate => phenylalanine (M00024)
